A KEGG organism pathway
Organism: Shewanella zhangzhouensis (Prokaryotes > Bacteria > other Gammaproteobacteria > Shewanella)
Derived from the reference map by orthology, which does not show that the pathway is active here.

Reaction sequence 1 (genes listed for only part of it):
1) L-Aspartate => 4-Phospho-L-aspartate. ATP + L-Aspartate <=> ADP + 4-Phospho-L-aspartate (R00480, EC 2.7.2.4). Catalysed by aspartate kinase: lysC (K0H63_03400), K0H63_05665; bifunctional aspartokinase / homoserine dehydrogenase 1: thrA (K0H63_04925); bifunctional aspartokinase / homoserine dehydrogenase 2: K0H63_17335.
2) 4-Phospho-L-aspartate => L-Aspartate 4-semialdehyde. L-Aspartate 4-semialdehyde + Orthophosphate + NADP+ <=> 4-Phospho-L-aspartate + NADPH + H+ (R02291, EC 1.2.1.11). Catalysed by aspartate-semialdehyde dehydrogenase: K0H63_12030.
3) L-Aspartate 4-semialdehyde <=> L-Homoserine. L-Homoserine + NAD+ <=> L-Aspartate 4-semialdehyde + NADH + H+ (R01773, EC 1.1.1.3). Catalysed by bifunctional aspartokinase / homoserine dehydrogenase 1: thrA; bifunctional aspartokinase / homoserine dehydrogenase 2: K0H63_17335. Alternatively: L-Homoserine + NADP+ <=> L-Aspartate 4-semialdehyde + NADPH + H+ (R01775, EC 1.1.1.3). Catalysed by bifunctional aspartokinase / homoserine dehydrogenase 1: thrA; bifunctional aspartokinase / homoserine dehydrogenase 2: K0H63_17335.
4) L-Homoserine <=> O-Succinyl-L-homoserine. Succinyl-CoA + L-Homoserine <=> CoA + O-Succinyl-L-homoserine (R01777, EC 2.3.1.46). Catalysed by homoserine O-acetyltransferase/O-succinyltransferase: K0H63_09550; homoserine O-succinyltransferase/O-acetyltransferase: metA (K0H63_07370).
5) O-Succinyl-L-homoserine => L-Cystathionine. O-Succinyl-L-homoserine + L-Cysteine <=> L-Cystathionine + Succinate (R03260, EC 2.5.1.48). Catalysed by cystathionine gamma-synthase: metB (K0H63_17340).
6) From the product of step 3: L-Homoserine => O-Phospho-L-homoserine. ATP + L-Homoserine <=> ADP + O-Phospho-L-homoserine (R01771, EC 2.7.1.39). Catalysed by homoserine kinase: thrB (K0H63_04930).
7) O-Phospho-L-homoserine => L-Cystathionine. Reaction R13363. No gene is listed for this step.
8) L-Cystathionine => L-Homocysteine. L-Cystathionine + H2O <=> L-Homocysteine + Ammonia + Pyruvate (R01286, EC 4.4.1.13). Catalysed by cysteine-S-conjugate beta-lyase: K0H63_11270.
9) L-Homocysteine => L-Methionine. 5-Methyltetrahydrofolate + L-Homocysteine <=> Tetrahydrofolate + L-Methionine (R00946, EC 2.1.1.13). Catalysed by 5-methyltetrahydrofolate--homocysteine methyltransferase: metH (K0H63_04180). Alternatively: 5-Methyltetrahydropteroyltri-L-glutamate + L-Homocysteine <=> Tetrahydropteroyltri-L-glutamate + L-Methionine (R04405, EC 2.1.1.14). Catalysed by 5-methyltetrahydropteroyltriglutamate--homocysteine methyltransferase: metE (K0H63_14610).

Reaction sequence 2:
1) L-Serine <=> O-Acetyl-L-serine. L-Serine + Acetyl-CoA <=> O-Acetyl-L-serine + CoA (R00586, EC 2.3.1.30). Catalysed by serine O-acetyltransferase: cysE (K0H63_07000).
2) O-Acetyl-L-serine + Hydrogen sulfide => L-Cysteine. O-Acetyl-L-serine + Hydrogen sulfide <=> L-Cysteine + Acetate (R00897, EC 2.5.1.47). Catalysed by cysteine synthase: cysK (K0H63_08055), K0H63_10195.

Reaction sequence 3 (genes listed for only part of it):
1) L-Methionine => S-Adenosyl-L-methionine. Orthophosphate + Diphosphate + S-Adenosyl-L-methionine <=> ATP + L-Methionine + H2O (R00177, EC 2.5.1.6). Catalysed by S-adenosylmethionine synthetase: K0H63_02725, metK (K0H63_15245).
2) S-Adenosyl-L-methionine => S-Adenosylmethioninamine. S-Adenosyl-L-methionine + H+ <=> S-Adenosylmethioninamine + CO2 (R00178, EC 4.1.1.50). Catalysed by S-adenosylmethionine decarboxylase: K0H63_11040.
3) S-Adenosylmethioninamine => 5'-Methylthioadenosine. S-Adenosylmethioninamine + Putrescine <=> 5'-Methylthioadenosine + Spermidine (R01920, EC 2.5.1.16). Catalysed by spermidine synthase: speE (K0H63_11050), K0H63_14810.
4) 5'-Methylthioadenosine => 5-Methylthio-D-ribose. 5'-Methylthioadenosine + H2O <=> Adenine + 5-Methylthio-D-ribose (R01401, EC 3.2.2.9). Catalysed by adenosylhomocysteine nucleosidase: mtnN (K0H63_04675).
5) 5-Methylthio-D-ribose => S-Methyl-5-thio-D-ribose 1-phosphate. Reaction R04143. No gene is listed for this step.
* Alternative to steps 4-5: 5'-Methylthioadenosine => S-Methyl-5-thio-D-ribose 1-phosphate. 5'-Methylthioadenosine + Orthophosphate <=> Adenine + S-Methyl-5-thio-D-ribose 1-phosphate (R01402, EC 2.4.2.28). Catalysed by purine-nucleoside/S-methyl-5'-thioadenosine phosphorylase / adenosine deaminase: pgeF (K0H63_14460).
6) S-Methyl-5-thio-D-ribose 1-phosphate => S-Methyl-5-thio-D-ribulose 1-phosphate. Reaction R04420. No gene is listed for this step.
7) S-Methyl-5-thio-D-ribulose 1-phosphate => 2,3-Diketo-5-methylthiopentyl-1-phosphate. Reaction R07392. No gene is listed for this step.
8) 2,3-Diketo-5-methylthiopentyl-1-phosphate => 2-Hydroxy-3-keto-5-methylthiopentenyl-1-phosphate. Reaction R07393. No gene is listed for this step.
9) 2-Hydroxy-3-keto-5-methylthiopentenyl-1-phosphate => 1,2-Dihydroxy-5-(methylthio)pent-1-en-3-one. Reaction R07394. No gene is listed for this step.
* Alternative to steps 8-9: 2,3-Diketo-5-methylthiopentyl-1-phosphate => 1,2-Dihydroxy-5-(methylthio)pent-1-en-3-one. 2,3-Diketo-5-methylthiopentyl-1-phosphate + H2O <=> 1,2-Dihydroxy-5-(methylthio)pent-1-en-3-one + Orthophosphate (R07395, EC 3.1.3.77). Catalysed by enolase-phosphatase E1: mtnC (K0H63_00330).
10) 1,2-Dihydroxy-5-(methylthio)pent-1-en-3-one => 4-Methylthio-2-oxobutanoic acid. Reaction R07364. No gene is listed for this step.
11) 4-Methylthio-2-oxobutanoic acid => L-Methionine. 4-Methylthio-2-oxobutanoic acid + L-Glutamate <=> L-Methionine + 2-Oxoglutarate (R07396, EC 2.6.1.57). Catalysed by aromatic-amino-acid transaminase: K0H63_10075.

Reaction sequence 4 (genes listed for only part of it):
1) L-Methionine => S-Adenosyl-L-methionine. Reaction R00177 (K0H63_02725, metK), as in step 1 of reaction sequence 3.
2) S-Adenosyl-L-methionine => S-Adenosyl-L-homocysteine. Reaction R10404. No gene is listed for this step.
3) S-Adenosyl-L-homocysteine => S-Ribosyl-L-homocysteine. S-Adenosyl-L-homocysteine + H2O <=> S-Ribosyl-L-homocysteine + Adenine (R00194, EC 3.2.2.9). Catalysed by adenosylhomocysteine nucleosidase: mtnN.
4) S-Ribosyl-L-homocysteine => L-Homocysteine. S-Ribosyl-L-homocysteine <=> (S)-4,5-Dihydroxypentane-2,3-dione + L-Homocysteine (R01291, EC 4.4.1.21). Catalysed by S-ribosylhomocysteine lyase: luxS (K0H63_14090).
5) L-Homocysteine => L-Cystathionine. Reaction R10305. No gene is listed for this step.
6) L-Cystathionine <=> L-Cysteine. Reaction R01001. No gene is listed for this step.

Further reactions:
* S-Adenosyl-L-methionine => S-Adenosyl-L-homocysteine. S-Adenosyl-L-methionine + DNA cytosine <=> S-Adenosyl-L-homocysteine + 5-Methylcytosine in DNA (R04858, EC 2.1.1.37). Catalysed by DNA (cytosine-5)-methyltransferase 1: K0H63_01475.
* L-Methionine => Methanethiol. L-Methionine + H2O <=> Methanethiol + Ammonia + 2-Oxobutanoate (R00654, EC 4.4.1.11). Catalysed by methionine-gamma-lyase: K0H63_06740.
* L-Homoserine => O-Acetyl-L-homoserine. Acetyl-CoA + L-Homoserine <=> CoA + O-Acetyl-L-homoserine (R01776, EC 2.3.1.31). Catalysed by homoserine O-acetyltransferase/O-succinyltransferase: K0H63_09550; homoserine O-succinyltransferase/O-acetyltransferase: metA.
* O-Acetyl-L-homoserine => L-Homocysteine. O-Acetyl-L-homoserine + Thiosulfate + Thioredoxin + H+ <=> L-Homocysteine + Sulfite + Thioredoxin disulfide + Acetate (R02026). Catalysed by cystathionine gamma-synthase: metB.
* O-Acetyl-L-homoserine => L-Cystathionine. O-Acetyl-L-homoserine + L-Cysteine <=> L-Cystathionine + Acetate (R03217, EC 2.5.1.48). Catalysed by cystathionine gamma-synthase: metB.
* O-Succinyl-L-homoserine => 2-Oxobutanoate. O-Succinyl-L-homoserine + H2O <=> 2-Oxobutanoate + Succinate + Ammonia (R00999, EC 2.5.1.48). Catalysed by cystathionine gamma-synthase: metB.
* 2-Oxobutanoate <=> (S)-2-Aminobutanoate. (S)-2-Aminobutanoate + 2-Oxoglutarate <=> 2-Oxobutanoate + L-Glutamate (R10991, EC 2.6.1.42). Catalysed by branched-chain amino acid aminotransferase: K0H63_18095.
* (S)-2-Aminobutanoate => gamma-L-Glutamyl-L-2-aminobutyrate. ATP + L-Glutamate + (S)-2-Aminobutanoate <=> ADP + Orthophosphate + gamma-L-Glutamyl-L-2-aminobutyrate (R10993, EC 6.3.2.2). Catalysed by glutamate---cysteine ligase: gshA (K0H63_05750).
* gamma-L-Glutamyl-L-2-aminobutyrate => Ophthalmate. ATP + gamma-L-Glutamyl-L-2-aminobutyrate + Glycine <=> ADP + Orthophosphate + Ophthalmate (R10994, EC 6.3.2.3). Catalysed by glutathione synthase: gshB (K0H63_03260).
* O-Succinyl-L-homoserine => L-Homocysteine. O-Succinyl-L-homoserine + Hydrogen sulfide <=> L-Homocysteine + Succinate (R01288, EC 2.5.1.48). Catalysed by cystathionine gamma-synthase: metB.
* L-Cysteine <=> Pyruvate. L-Cysteine + H2O <=> Hydrogen sulfide + Pyruvate + Ammonia (R00782, EC 4.4.1.13). Catalysed by cysteine-S-conjugate beta-lyase: K0H63_11270.
* 3-Sulfino-L-alanine => 3-Sulfinylpyruvate. 3-Sulfino-L-alanine + 2-Oxoglutarate <=> 3-Sulfinylpyruvate + L-Glutamate (R02619, EC 2.6.1.1). Catalysed by aspartate aminotransferase: K0H63_09310.
* L-Cysteine <=> Mercaptopyruvate. L-Cysteine + 2-Oxoglutarate <=> Mercaptopyruvate + Glutamate (R00896, EC 2.6.1.1). Catalysed by aspartate aminotransferase: K0H63_09310.
* L-Cysteate <=> 3-Sulfopyruvate. L-Cysteate + 2-Oxoglutarate <=> 3-Sulfopyruvate + L-Glutamate (R02433, EC 2.6.1.1). Catalysed by aspartate aminotransferase: K0H63_09310.
* L-Cystine => Thiocysteine. L-Cystine + H2O <=> Pyruvate + Ammonia + Thiocysteine (R02408, EC 4.4.1.13). Catalysed by cysteine-S-conjugate beta-lyase: K0H63_11270.
* L-Serine => Dehydroalanine. L-Serine <=> Dehydroalanine + H2O (R00590, EC 4.3.1.17). Catalysed by L-serine dehydratase: K0H63_07160, K0H63_15300.
* O-Phospho-L-serine <=> 3-Phosphonooxypyruvate. O-Phospho-L-serine + 2-Oxoglutarate <=> 3-Phosphonooxypyruvate + L-Glutamate (R04173, EC 2.6.1.52). Catalysed by phosphoserine aminotransferase: serC (K0H63_09305).
* 3-Phosphonooxypyruvate <=> 3-Phospho-D-glycerate. 3-Phospho-D-glycerate + NAD+ <=> 3-Phosphonooxypyruvate + NADH + H+ (R01513, EC 1.1.1.95). Catalysed by D-3-phosphoglycerate dehydrogenase / 2-oxoglutarate reductase: serA (K0H63_16170).
* O-Phospho-L-serine => L-Cysteine. O-Phospho-L-serine + Hydrogen sulfide <=> L-Cysteine + Orthophosphate (R07274, EC 2.5.1.47). Catalysed by cysteine synthase: cysK, K0H63_10195.
* L-Methionine S-oxide => L-Methionine. L-Methionine + Thioredoxin disulfide + H2O <=> L-Methionine S-oxide + Thioredoxin (R02025, EC 1.8.4.14). Catalysed by L-methionine (R)-S-oxide reductase: K0H63_08475.
* (2R)-3-Sulfolactate <=> 3-Sulfopyruvate. (2R)-3-Sulfolactate + NAD+ <=> 3-Sulfopyruvate + NADH + H+ (R07136, EC 1.1.1.37). Catalysed by malate dehydrogenase: mdh (K0H63_03740).

This pathway is Cysteine and methionine metabolism - Shewanella zhangzhouensis.
KEGG pathway szh00270
Class: Metabolism > Amino acid metabolism

Modules complete in this genome:
* Cysteine biosynthesis, serine => cysteine (M00021)
* Methionine biosynthesis, aspartate => homoserine => methionine (M00017)
